One subsystem of EMBL GEMs Altererythrobacter dongtanensis KCTC 22672, a genome-scale metabolic model of Altererythrobacter dongtanensis KCTC 22672: 5 reactions and 1 gene.
The model file names no subsystems; reactions are grouped by the subsystem or pathway that their identifiers have in BiGG, VMH, KEGG or MetaCyc, so a group may be only a fragment of its pathway.

1. 3 4 dihydroxyphenylacetate 2 3 dioxygenase, EC 1.13.11.15
   O2 + 3-4-Dihydroxyphenylacetate -> H+ + 2-Hydroxy-5-carboxymethylmuconate-Semialdehyde  (cytosol)

2. 4 carboxy 2 hydroxymuconate 6 semialdehyde dehydrogenase, EC 1.2.1.60
   H2O + Nicotinamide adenine dinucleotide + 2-Hydroxy-5-carboxymethylmuconate-Semialdehyde -> 2 H+ + Nicotinamide adenine dinucleotide - reduced + 5-Carboxymethyl-2-hydroxymuconate  (cytosol)
   Genes: WP_067680829.1

3. 5 carboxy 2 oxohept 3 enedioate decarboxylation
   H+ + 5-Carboxy-2-oxohept-3-enedioate -> CO2 + 2-Hydroxyhepta-2-4-dienedioate  (cytosol)

4. 2hh24dd hydratase
   H2O + 2-Hydroxyhepta-2-4-dienedioate -> 4-Hydroxy-2-ketopimelate  (cytosol)

5. 4h2kpi Lyase, EC 4.1.2.52
   4-Hydroxy-2-ketopimelate -> Pyruvate + Succinic semialdehyde  (cytosol)

Subsystem: 4 hydroxyphenylacetate catabolism